MapMan bin: RNA biosynthesis > RNA polymerase II-dependent transcription > transcription co-activation > TFIId complex > component TAF8
Species: Marchantia polymorpha
Database: MapMan bin assignment (PLAZA 5.0)
Identifier: 15.3.4.2.6
Parent bin: RNA biosynthesis > RNA polymerase II-dependent transcription > transcription co-activation > TFIId complex

Genes assigned to this bin (1):
- Mapoly0036s0080
